superpathway of pyrimidine ribonucleotides de novo biosynthesis

Organism: Corchorus capsularis
Source: CcapsularisCyc enzyme list, placed on PMN pathways by enzyme name (computationally predicted pathway/genome database)

Identifier: PWY0-162
Synonyms: pyrimidine biosynthesis
Pathway class: Pyrimidine Ribonucleotide De Novo Biosynthesis
Part of: superpathway of pyrimidine deoxyribonucleotides de novo biosynthesis
Sub-pathways: UTP and CTP de novo biosynthesis; UMP biosynthesis I
Linked pathways: L-glutamine -> L-glutamine biosynthesis I; L-aspartate -> L-aspartate biosynthesis; CTP -> UTP and CTP dephosphorylation I -> pyrimidine deoxyribonucleotides de novo biosynthesis I
Evidence in the reference record: computational

Summary (from the reference record of this pathway):
General Background Pyrimidine and purine nucleoside triphosphates are the activated precursors of DNA and RNA. The pyrimidine deoxyribonucleoside triphosphates dCTP and dTTP are incorporated into DNA while the ribonucleoside triphosphates CTP and UTP are incorporated into RNA. In addition, their diphosphates form activated derivatives of other molecules, such as UDP-α-D-glucose, CMP-3-deoxy-β-D-manno-octulosonate and dTDP-α-D-fucopyranose, for use in biosynthesis of polysaccharides, glycoproteins and phospholipids [PMID 9576794, 12369616, 16024685, 16669783]. In addition to de novo biosynthesis, salvage pathways reutilize exogenous free bases and nucleosides and some of the resulting pyrimidine nucleotides can enter the de novo biosynthesis pathways (see pyrimidine ribonucleosides salvage I, pyrimidine nucleobases salvage I and pyrimidine deoxyribonucleosides salvage). The de novo biosynthetic pathways consume relatively large amounts of high energy phosphate and reducing power, and thus organisms prefer to use salvage pathways when possible. However, the de novo biosynthetic pathways are necessary when exogenous precursors are limiting. In order to conserve resources, the de novo pathways are regulated both by allosteric enzymes and at the gene expression level. These essential, evolutionarily conserved biosynthetic and salvage pathways are found in both prokaryotes and eukaryotes. The pyrimidine nucleotide de novo biosynthetic pathway derives in part from the central metabolic precursors oxaloacetate and D-ribose 5-phosphate. L-aspartate, a precursor of pyrimidine ribonucleotides, is derived from oxaloacetate, which is generated in the TCA cycle. About This Pathway The de novo biosynthesis of UMP appears to be one of the most ancient biochemical pathways as it is evolutionary conserved in all species. The pathway converts hydrogencarbonate, L-glutamine, L-aspartate and 5-phospho-α-D-ribose 1-diphosphate (PRPP) to UMP (UMP), a pyrimidine nucleotide that can be subsequently converted to all other pyrimidine nucleotides. The enzyme UMP kinase catalyzes the phosphorylation of UMP to form UDP. The eukaryotic enzyme also catalyzes the phosphorylation of CMP to CDP, and was thus named UMP/CMP kinase [PMID 15604701]. The penultimate enzyme in this pathway, nucleoside diphosphate kinase (NDK), catalyzes a reaction in which the terminal phosphate of a nucleoside triphosphate is transferred to a nucleoside diphosphate - in this case, the transfer of a phosphate from the purine ATP to the pyrimidine UDP, forming UTP. The enzyme has a broad substrate specificity, and is involved in the biosynthesis of several nucleoside-triphosphates, including formation of CTP from CDP. Interconversion between thymidine and cytidine nucleotides is possible only at the level of nucleoside triphosphates, by the glutamine (or ammonia)-dependent enzyme CTP synthase.

Reactions in order:
[UMP biosynthesis I]
1. 2 ATP + L-glutamine + hydrogen carbonate + H2O => L-glutamate + carbamoyl phosphate + 2 ADP + phosphate + 2 H+ (EC 6.3.5.5; CARBPSYN-RXN)
   enzyme: carbamoyl phosphate synthetase, encoded by CCACVL1_17234, CCACVL1_26962, CCACVL1_02520, CCACVL1_16404
2. L-aspartate + carbamoyl phosphate => H+ + N-carbamoyl-L-aspartate + phosphate (EC 2.1.3.2; ASPCARBTRANS-RXN)
   enzyme: aspartate carbamoyltransferase, encoded by CCACVL1_11351
3. H+ + N-carbamoyl-L-aspartate => (S)-dihydroorotate + H2O (EC 3.5.2.3; DIHYDROOROT-RXN)
   enzyme: dihydroorotase, encoded by CCACVL1_08054
4. an electron-transfer quinone + (S)-dihydroorotate [in] => an electron-transfer quinol + orotate [in] (EC 1.3.5.2; DIHYDROOROTATE-DEHYDROGENASE-RXN; location: inner membrane (sensu Gram-negative Bacteria))
   enzyme: dihydroorotate dehydrogenase, encoded by CCACVL1_14655
5. 5-phospho-α-D-ribose 1-diphosphate + orotate => orotidine 5'-phosphate + diphosphate (EC 2.4.2.10; OROPRIBTRANS-RXN)
   enzyme: orotate phosphoribosyltransferase, encoded by CCACVL1_13000, CCACVL1_12997
6. orotidine 5'-phosphate + H+ => UMP + CO2 (EC 4.1.1.23; OROTPDECARB-RXN)
   enzyme: orotidine-5'-phosphate decarboxylase, encoded by CCACVL1_13000, CCACVL1_12997
[UTP and CTP de novo biosynthesis]
7. ATP + UMP => ADP + UDP (EC 2.7.4.22, 2.7.4.14; RXN-12002)
   enzyme: UMP kinase, encoded by CCACVL1_04790, CCACVL1_09972, CCACVL1_23017, CCACVL1_29141, CCACVL1_26008, CCACVL1_12103, CCACVL1_21455
8. ATP + UDP => ADP + UTP (EC 2.7.4.6; UDPKIN-RXN)
   no enzyme is linked to this step in the database
9. ATP + UTP + L-glutamine + H2O => 2 H+ + ADP + phosphate + CTP + L-glutamate (EC 6.3.4.2; CTPSYN-RXN)
   enzyme: CTP synthetase, encoded by CCACVL1_10620, CCACVL1_22160, CCACVL1_19758, CCACVL1_10621, CCACVL1_23593

Genes (21): CCACVL1_17234, CCACVL1_26962, CCACVL1_02520, CCACVL1_16404, CCACVL1_11351, CCACVL1_08054, CCACVL1_14655, CCACVL1_13000, CCACVL1_12997, CCACVL1_04790, CCACVL1_09972, CCACVL1_23017, CCACVL1_29141, CCACVL1_26008, CCACVL1_12103, CCACVL1_21455, CCACVL1_10620, CCACVL1_22160, CCACVL1_19758, CCACVL1_10621, CCACVL1_23593
